Putrescine degradation in Rhinopithecus bieti

Class: Amine and polyamine degradation. Proteins placed by automatic annotation (unreviewed entries).

Sub-pathway: N-acetylputrescine from putrescine
Step 1 of 1: diamine N-acetyltransferase (EC 2.3.1.57). Genes: ENSRBIG00000042183.1 (A0A2K6MN28)
  an alkane-alpha,omega-diamine + acetyl-CoA = an N-acetylalkane-alpha,omega-diamine + CoA + H(+) [RHEA:11116]
  spermidine + acetyl-CoA = N(1)-acetylspermidine + CoA + H(+) [RHEA:28150]
  spermine + acetyl-CoA = N(1)-acetylspermine + CoA + H(+) [RHEA:33099]
